One subsystem of Nitrospiraceae bacterium isolate NOB02 (Dengtongchu/Genome-metabolic-model), a genome-scale metabolic model of Nitrospiraceae bacterium: 24 reactions and 8 genes.
The model file names no subsystems; reactions are grouped by the subsystem or pathway that their identifiers have in BiGG, VMH, KEGG or MetaCyc, so a group may be only a fragment of its pathway.

1. GABA transport via ABC system  periplasm
   4-Aminobutanoate [periplasm] + ATP [cytosol] + H2O [cytosol] → 4-Aminobutanoate [cytosol] + ADP [cytosol] + H+ [cytosol] + Phosphate [cytosol]
   Genes: MEX5283194_1

2. L Alaninylhistidine  Ala His  transport via ABC system  periplasm
   L alaninylhistidine [periplasm] + ATP [cytosol] + H2O [cytosol] → ADP [cytosol] + L alaninylhistidine [cytosol] + H+ [cytosol] + Phosphate [cytosol]

3. L Alaninylleucine  Ala Leu  transport via ABC system  periplasm
   L alaninylleucine [periplasm] + ATP [cytosol] + H2O [cytosol] → ADP [cytosol] + L alaninylleucine [cytosol] + H+ [cytosol] + Phosphate [cytosol]

4. L Alaninylthreonine  Ala thr  transport via ABC system  periplasm
   L alaninylthreonine [periplasm] + ATP [cytosol] + H2O [cytosol] → ADP [cytosol] + L alaninylthreonine [cytosol] + H+ [cytosol] + Phosphate [cytosol]

5. L Alaninyltryptophan  Ala Trp  transport via ABC system  periplasm
   L alaninyltryptophan [periplasm] + ATP [cytosol] + H2O [cytosol] → ADP [cytosol] + L alaninyltryptophan [cytosol] + H+ [cytosol] + Phosphate [cytosol]

6. Beta alanyl L alanine transport via ABC system  periplasm
   ATP [cytosol] + Beta alanylL alanine [periplasm] + H2O [cytosol] → ADP [cytosol] + Beta alanylL alanine [cytosol] + H+ [cytosol] + Phosphate [cytosol]

7. Beta alanyl beta alanine transport via ABC system  periplasm
   ATP [cytosol] + Beta alanyl beta alanine [periplasm] + H2O [cytosol] → ADP [cytosol] + Beta alanyl beta alanine [cytosol] + H+ [cytosol] + Phosphate [cytosol]

8. Beta alanyl L glycine transport via ABC system  periplasm
   ATP [cytosol] + Beta alanylL glycine [periplasm] + H2O [cytosol] → ADP [cytosol] + Beta alanylL glycine [cytosol] + H+ [cytosol] + Phosphate [cytosol]

9. Beta alanyl L leucine transport via ABC system  periplasm
   ATP [cytosol] + Beta alanylL leucine [periplasm] + H2O [cytosol] → ADP [cytosol] + Beta alanylL leucine [cytosol] + H+ [cytosol] + Phosphate [cytosol]

10. Beta alanyl L alanine transport via ABC system  periplasm
   ATP [cytosol] + Beta Alaninamide [periplasm] + H2O [cytosol] → ADP [cytosol] + Beta Alaninamide [cytosol] + H+ [cytosol] + Phosphate [cytosol]

11. Carnosine transport via ABC system  periplasm
   ATP [cytosol] + L-Carnosine [periplasm] + H2O [cytosol] → ADP [cytosol] + L-Carnosine [cytosol] + H+ [cytosol] + Phosphate [cytosol]

12. L Glycinylglutamine  Gly Gln  transport via ABC system  periplasm
   ATP [cytosol] + L glycinylglutamine [periplasm] + H2O [cytosol] → ADP [cytosol] + L glycinylglutamine [cytosol] + H+ [cytosol] + Phosphate [cytosol]

13. L Glycinylglutamate  Gly Glu  transport via ABC system  periplasm
   ATP [cytosol] + L glycinylglutamate [periplasm] + H2O [cytosol] → ADP [cytosol] + L glycinylglutamate [cytosol] + H+ [cytosol] + Phosphate [cytosol]

14. L Glycinylmethionine  Gly Met  transport via ABC system  periplasm
   ATP [cytosol] + L Glycinylmethionine [periplasm] + H2O [cytosol] → ADP [cytosol] + L Glycinylmethionine [cytosol] + H+ [cytosol] + Phosphate [cytosol]

15. L Glycinilphenylalanin  Gly Phe  transport via ABC system  periplasm
   ATP [cytosol] + Glycylphenylalanine [periplasm] + H2O [cytosol] → ADP [cytosol] + Glycylphenylalanine [cytosol] + H+ [cytosol] + Phosphate [cytosol]

16. L Glycinylserine  Gly Ser  transport via ABC system  periplasm
   ATP [cytosol] + L glycinylserine [periplasm] + H2O [cytosol] → ADP [cytosol] + L glycinylserine [cytosol] + H+ [cytosol] + Phosphate [cytosol]

17. L Histidinylglycine  His Gly  transport via ABC system  periplasm
   ATP [cytosol] + H2O [cytosol] + L histidinylglycine [periplasm] → ADP [cytosol] + H+ [cytosol] + L histidinylglycine [cytosol] + Phosphate [cytosol]

18. L Histidinylhistidine  His His  transport via ABC system  periplasm
   ATP [cytosol] + H2O [cytosol] + L histidinylhistidine [periplasm] → ADP [cytosol] + H+ [cytosol] + L histidinylhistidine [cytosol] + Phosphate [cytosol]

19. L leucylleucine  leuleu  transport via ABC system  periplasm
   ATP [cytosol] + H2O [cytosol] + Leucylleucine [periplasm] → ADP [cytosol] + H+ [cytosol] + Leucylleucine [cytosol] + Phosphate [cytosol]

20. Phenylacetaldehyde transport via ABC system  periplasm
   ATP [cytosol] + H2O [cytosol] + Phenylacetaldehyde [periplasm] → ADP [cytosol] + H+ [cytosol] + Phenylacetaldehyde [cytosol] + Phosphate [cytosol]
   Genes: MEX5281173_1

21. Phenyl ethylamine transport via ABC system  periplasm
   ATP [cytosol] + H2O [cytosol] + Phenethylamine [periplasm] → ADP [cytosol] + H+ [cytosol] + Phenethylamine [cytosol] + Phosphate [cytosol]
   Genes: MEX5281173_1

22. Phosphate transport via ABC system  uptake  periplasm
   ATP [cytosol] + H2O [cytosol] + Diphosphate [periplasm] → ADP [cytosol] + H+ [cytosol] + Phosphate [cytosol] + Diphosphate [cytosol]
   Genes: MEX5282356_1 and MEX5282358_1

23. Siroheme transport via ABC system  periplasm to cytosol
   ATP [cytosol] + H2O [cytosol] + Siroheme [periplasm] → ADP [cytosol] + H+ [cytosol] + Phosphate [cytosol] + Siroheme [cytosol]
   Genes: MEX5281870_1 and MEX5283500_1 and MEX5283501_1

24. Urea transport via ABC system (periplasm)
   ATP [cytosol] + H2O [cytosol] + Urea [periplasm] → ADP [cytosol] + H+ [cytosol] + Phosphate [cytosol] + Urea [cytosol]
   Genes: MEX5282569_1
   Rhea 32803, 32804; MetaNetX MNXR105155

Genes: MEX5283194_1, MEX5281173_1, MEX5282356_1, MEX5282358_1, MEX5281870_1, MEX5283500_1, MEX5283501_1, MEX5282569_1

Subsystem: Transport, ABC system